Reactions with no subsystem in Lelliottia amnigena (part 3 of 4)
Subsystem of Lelliottia_amnigena_S3_bc3__testmultiplegenomes_RAST_fbamodel_SEED_model (TheMEMOLab/SalmonMicrobialGenomeAtlas_SMGA), a genome-scale metabolic model of Lelliottia amnigena. It holds 377 reactions and 317 genes.

reaction | equation | compartment | EC | gene rule | PMID
rxn09450_c0: fatty-acid--CoA ligase (hexadecenoate), peroxisomal | ATP + CoA + hexadecenoate → PPi + AMP + Hexadecenoyl-CoA | cytosol_0 | - | Lelliottia_amnigena_S3_bc3__testmultiplegenomes.RAST.CDS.4524 or Lelliottia_amnigena_S3_bc3__testmultiplegenomes.RAST.CDS.465 or Lelliottia_amnigena_S3_bc3__testmultiplegenomes.RAST.CDS.466 | -
rxn08842_c0: Lysophospholipase L2 (2-acylglycerophosphoethanolamine, n-C16:1) | H2O + 2-Acyl-sn-glycero-3-phosphoethanolamine hexadec-9-enoyl ⇌ H+ + Glycerophosphoethanolamine + hexadecenoate | cytosol_0 | 3.1.1.5 | Lelliottia_amnigena_S3_bc3__testmultiplegenomes.RAST.CDS.2317 or Lelliottia_amnigena_S3_bc3__testmultiplegenomes.RAST.CDS.2318 | -
rxn08805_c0: Lysophospholipase L1 (2-acylglycerophosphoethanolamine, n-C14:1) (periplasm) | H2O + 1-Acyl-sn-glycero-3-phosphoethanolamine tetradec-7-enoyl ⇌ H+ + Glycerophosphoethanolamine + tetradecenoate | cytosol_0 | 3.1.1.5 | Lelliottia_amnigena_S3_bc3__testmultiplegenomes.RAST.CDS.2317 or Lelliottia_amnigena_S3_bc3__testmultiplegenomes.RAST.CDS.2318 | -
rxn07948_c0: 2-acyl-glycerophospho-ethanolamine acyltransferase (n-C14:1) | ATP + tetradecenoate + 2-Acyl-sn-glycero-3-phosphoethanolamine tetradec-7-enoyl → PPi + AMP + H+ + phosphatidylethanolamine ditetradec-7-enoyl | cytosol_0 | 2.3.1.40 | Lelliottia_amnigena_S3_bc3__testmultiplegenomes.RAST.CDS.1557 or Lelliottia_amnigena_S3_bc3__testmultiplegenomes.RAST.CDS.1557 | -
rxn07966_c0: 2-acyl-glycerophospho-glycerol acyltransferase (n-C18:1) | ATP + octadecenoate + 2-Acyl-sn-glycero-3-phosphoglycerol octadec-11-enoyl → PPi + AMP + H+ + Phosphatidylglycerol dioctadec-11-enoyl | cytosol_0 | 2.3.1.40 | Lelliottia_amnigena_S3_bc3__testmultiplegenomes.RAST.CDS.1557 or Lelliottia_amnigena_S3_bc3__testmultiplegenomes.RAST.CDS.1557 | -
rxn07952_c0: 2-acyl-glycerophospho-ethanolamine acyltransferase (n-C18:1) | ATP + octadecenoate + 2-Acyl-sn-glycero-3-phosphoethanolamine octadec-11-enoyl → PPi + AMP + H+ + phosphatidylethanolamine dioctadec-11-enoyl | cytosol_0 | 2.3.1.40 | Lelliottia_amnigena_S3_bc3__testmultiplegenomes.RAST.CDS.1557 or Lelliottia_amnigena_S3_bc3__testmultiplegenomes.RAST.CDS.1557 | -
rxn09448_c0: fatty-acid--CoA ligase (octadecenoate) | ATP + CoA + octadecenoate → PPi + AMP + Octadecenoyl-CoA | cytosol_0 | - | Lelliottia_amnigena_S3_bc3__testmultiplegenomes.RAST.CDS.466 or Lelliottia_amnigena_S3_bc3__testmultiplegenomes.RAST.CDS.465 or Lelliottia_amnigena_S3_bc3__testmultiplegenomes.RAST.CDS.4524 | -
rxn13783_c0: DNA replication | → DNA replication | cytosol_0 | - | Lelliottia_amnigena_S3_bc3__testmultiplegenomes.RAST.CDS.3377 or ((Lelliottia_amnigena_S3_bc3__testmultiplegenomes.RAST.CDS.3350 or Lelliottia_amnigena_S3_bc3__testmultiplegenomes.RAST.CDS.3351 or Lelliottia_amnigena_S3_bc3__testmultiplegenomes.RAST.CDS.3349) and Lelliottia_amnigena_S3_bc3__testmultiplegenomes.RAST.CDS.993 and Lelliottia_amnigena_S3_bc3__testmultiplegenomes.RAST.CDS.2537 and Lelliottia_amnigena_S3_bc3__testmultiplegenomes.RAST.CDS.2538 and Lelliottia_amnigena_S3_bc3__testmultiplegenomes.RAST.CDS.2540 and Lelliottia_amnigena_S3_bc3__testmultiplegenomes.RAST.CDS.2831 and Lelliottia_amnigena_S3_bc3__testmultiplegenomes.RAST.CDS.3552 and (Lelliottia_amnigena_S3_bc3__testmultiplegenomes.RAST.CDS.270 or Lelliottia_amnigena_S3_bc3__testmultiplegenomes.RAST.CDS.271) and Lelliottia_amnigena_S3_bc3__testmultiplegenomes.RAST.CDS.4237 and Lelliottia_amnigena_S3_bc3__testmultiplegenomes.RAST.CDS.2393 and Lelliottia_amnigena_S3_bc3__testmultiplegenomes.RAST.CDS.3768) or (Lelliottia_amnigena_S3_bc3__testmultiplegenomes.RAST.CDS.512 or Lelliottia_amnigena_S3_bc3__testmultiplegenomes.RAST.CDS.725) or (Lelliottia_amnigena_S3_bc3__testmultiplegenomes.RAST.CDS.3216 or Lelliottia_amnigena_S3_bc3__testmultiplegenomes.RAST.CDS.3215) or Lelliottia_amnigena_S3_bc3__testmultiplegenomes.RAST.CDS.3135 or Lelliottia_amnigena_S3_bc3__testmultiplegenomes.RAST.CDS.1953 or Lelliottia_amnigena_S3_bc3__testmultiplegenomes.RAST.CDS.1802 | -
rxn09240_c0: Sulfate adenyltransferase | H2O + ATP + GTP + Sulfate → Phosphate + PPi + GDP + H+ + APS | cytosol_0 | - | Lelliottia_amnigena_S3_bc3__testmultiplegenomes.RAST.CDS.1490 and Lelliottia_amnigena_S3_bc3__testmultiplegenomes.RAST.CDS.1491 | -
rxn08172_c0: L-allo-threonine dehydrogenase | NADP + L-Allothreonine ⇌ NADPH + H+ + L-2-Amino-acetoacetate | cytosol_0 | - | Lelliottia_amnigena_S3_bc3__testmultiplegenomes.RAST.CDS.4718 | -
rxn02898_c0: O-Succinylbenzoyl-CoA 1,4-dihydroxy-2-naphthoate-lyase | Succinylbenzoyl-CoA → CoA + 1-4-Dihydroxy-2-naphthoate | cytosol_0 | 4.1.3.36 | Lelliottia_amnigena_S3_bc3__testmultiplegenomes.RAST.CDS.1007 | -
rxn05377_c0: 12-methyl-3-hydroxy-tetra-decanoyl-ACP hydro-lyase | 12-methyl-3-hydroxy-tetra-decanoyl-ACP ⇌ H2O + 12-methyl-trans-tetra-dec-2-enoyl-ACP | cytosol_0 | 4.2.1.0 | Lelliottia_amnigena_S3_bc3__testmultiplegenomes.RAST.CDS.4079 | -
rxn05437_c0: 12-methyl-trans-tetra-dec-2-enoyl-ACP:NAD+ oxidoreductase (A-specific) | NADH + H+ + 12-methyl-trans-tetra-dec-2-enoyl-ACP → NAD + 12-methyl-tetra-decanoyl-ACP | cytosol_0 | 1.3.1.0 | Lelliottia_amnigena_S3_bc3__testmultiplegenomes.RAST.CDS.249 | -
rxn00816_c0: Lactose galactohydrolase | H2O + LACT ⇌ D-Glucose + Galactose | cytosol_0 | 3.2.1.108, 3.2.1.23 | Lelliottia_amnigena_S3_bc3__testmultiplegenomes.RAST.CDS.3528 | -
rxn08934_c0: Maltodextrin glucosidase (maltopentaose) | H2O + Maltopentaose ⇌ D-Glucose + Maltotetraose | cytosol_0 | - | Lelliottia_amnigena_S3_bc3__testmultiplegenomes.RAST.CDS.3458 | -
rxn08935_c0: Maltodextrin glucosidase (maltohexaose) | H2O + Maltohexaose ⇌ D-Glucose + Maltopentaose | cytosol_0 | - | Lelliottia_amnigena_S3_bc3__testmultiplegenomes.RAST.CDS.3458 | -
rxn00223_c0: D glucose aldose ketose isomerase | D-Glucose ⇌ D-Fructose | cytosol_0 | 5.3.1.5 | Lelliottia_amnigena_S3_bc3__testmultiplegenomes.RAST.CDS.2713 | -
rxn00547_c0: ATP:D-fructose 6-phosphotransferase | ATP + D-Fructose → ADP + H+ + D-fructose-6-phosphate | cytosol_0 | 2.7.1.1, 2.7.1.4 | Lelliottia_amnigena_S3_bc3__testmultiplegenomes.RAST.CDS.50 or Lelliottia_amnigena_S3_bc3__testmultiplegenomes.RAST.CDS.49 or Lelliottia_amnigena_S3_bc3__testmultiplegenomes.RAST.CDS.4827 | -
rxn00558_c0: D glucose 6 phosphate aldose ketose isomerase | D-glucose-6-phosphate ⇌ D-fructose-6-phosphate | cytosol_0 | 5.3.1.9 | Lelliottia_amnigena_S3_bc3__testmultiplegenomes.RAST.CDS.2798 | -
rxn00546_c0: D-Mannitol-1-phosphate:NAD+ 5-oxidoreductase | NAD + D-mannitol-1-phosphate ⇌ NADH + H+ + D-fructose-6-phosphate | cytosol_0 | 1.1.1.17 | Lelliottia_amnigena_S3_bc3__testmultiplegenomes.RAST.CDS.2690 | -
rxn00559_c0: D mannose 6 phosphate aldose ketose isomerase | D-mannose-6-phosphate ⇌ D-fructose-6-phosphate | cytosol_0 | 5.3.1.8 | Lelliottia_amnigena_S3_bc3__testmultiplegenomes.RAST.CDS.4508 | -
rxn08129_c0: Amylomaltase (maltohexaose) | Maltose + Maltohexaose ⇌ D-Glucose + Maltoheptaose | cytosol_0 | 2.4.1.25 | Lelliottia_amnigena_S3_bc3__testmultiplegenomes.RAST.CDS.2155 or Lelliottia_amnigena_S3_bc3__testmultiplegenomes.RAST.CDS.2156 | -
rxn08943_c0: Maltodextrin phosphorylase (maltoheptaose) | Phosphate + Maltoheptaose ⇌ Glucose-1-phosphate + Maltohexaose | cytosol_0 | - | Lelliottia_amnigena_S3_bc3__testmultiplegenomes.RAST.CDS.2157 or Lelliottia_amnigena_S3_bc3__testmultiplegenomes.RAST.CDS.2158 | -
rxn08941_c0: Maltodextrin phosphorylase (maltopentaose) | Phosphate + Maltopentaose ⇌ Glucose-1-phosphate + Maltotetraose | cytosol_0 | - | Lelliottia_amnigena_S3_bc3__testmultiplegenomes.RAST.CDS.2165 or (Lelliottia_amnigena_S3_bc3__testmultiplegenomes.RAST.CDS.2158 or Lelliottia_amnigena_S3_bc3__testmultiplegenomes.RAST.CDS.2157) | -
rxn08942_c0: Maltodextrin phosphorylase (maltohexaose) | Phosphate + Maltohexaose ⇌ Glucose-1-phosphate + Maltopentaose | cytosol_0 | - | Lelliottia_amnigena_S3_bc3__testmultiplegenomes.RAST.CDS.2165 or (Lelliottia_amnigena_S3_bc3__testmultiplegenomes.RAST.CDS.2158 or Lelliottia_amnigena_S3_bc3__testmultiplegenomes.RAST.CDS.2157) | -
rxn08137_c0: P1 P5 bis5 adenosylpentaphosphate nucleotidohydrolase ATP forming | H2O + Bis(5'-adenosyl) pentaphosphate ⇌ ATP + ADP | cytosol_0 | 3.6.1.61 | Lelliottia_amnigena_S3_bc3__testmultiplegenomes.RAST.CDS.3205 | -
rxn05369_c0: 8-methyl-3-hydroxy-decanoyl-ACP hydro-lyase | 8-methyl-3-hydroxy-decanoyl-ACP ⇌ H2O + 8-methyl-trans-dec-2-enoyl-ACP | cytosol_0 | 4.2.1.0 | Lelliottia_amnigena_S3_bc3__testmultiplegenomes.RAST.CDS.4079 | -
rxn05435_c0: 8-methyl-trans-dec-2-enoyl-ACP:NAD+ oxidoreductase (A-specific) | NADH + H+ + 8-methyl-trans-dec-2-enoyl-ACP → NAD + 8-methyl-decanoyl-ACP | cytosol_0 | 1.3.1.0 | Lelliottia_amnigena_S3_bc3__testmultiplegenomes.RAST.CDS.249 | -
rxn11944_c0: Methyltransferase | S-Adenosyl-L-methionine + Tetrahydropteroyltri-L-glutamate → S-Adenosyl-homocysteine + H+ + 5-Methyltetrahydropteroyltri-L-glutamate | cytosol_0 | 2.1.1.- | Lelliottia_amnigena_S3_bc3__testmultiplegenomes.RAST.CDS.162 or Lelliottia_amnigena_S3_bc3__testmultiplegenomes.RAST.CDS.2314 | -
rxn04016_c0: S adenosyl L methionine E prop 1 ene 1 2 3 tricarboxylate 2 O methyltransferase | S-Adenosyl-L-methionine + trans-Aconitate ⇌ S-Adenosyl-homocysteine + (E)-3-(Methoxycarbonyl)pent-2-enedioate | cytosol_0 | 2.1.1.144 | Lelliottia_amnigena_S3_bc3__testmultiplegenomes.RAST.CDS.4826 | -
rxn08296_c0: diacylglycerol kinase (n-C14:1) | ATP + 1,2-Diacyl-sn-glycerol ditetradec-7-enoyl → ADP + 1,2-ditetradec-7-enoyl-sn-glycerol 3-phosphate | cytosol_0 | 2.7.1.107 | Lelliottia_amnigena_S3_bc3__testmultiplegenomes.RAST.CDS.2815 | -
rxn08308_c0: CDP-diacylglycerol synthetase (n-C14:1) | CTP + 1,2-ditetradec-7-enoyl-sn-glycerol 3-phosphate → PPi + H+ + CDP-1,2-ditetradec-7-enoylglycerol | cytosol_0 | 2.7.7.41 | Lelliottia_amnigena_S3_bc3__testmultiplegenomes.RAST.CDS.3339 | -
rxn08201_c0: CDP-Diacylglycerol pyrophostatase (n-C14:1) | H2O + CDP-1,2-ditetradec-7-enoylglycerol → CMP + H+ + 1,2-ditetradec-7-enoyl-sn-glycerol 3-phosphate | cytosol_0 | 3.6.1.26 | Lelliottia_amnigena_S3_bc3__testmultiplegenomes.RAST.CDS.2410 | -
rxn10254_c0: anteisoheptadecanoyl-Diacylglycerol kinase | ATP + 1,2-Dianteisoheptadecanoyl-sn-glycerol ⇌ ADP + 1,2-dianteisoheptadecanoyl-sn-glycerol 3-phosphate | cytosol_0 | 2.7.1.107 | Lelliottia_amnigena_S3_bc3__testmultiplegenomes.RAST.CDS.2815 | -
rxn10221_c0: anteisoheptadecanoyl-phosphatidate cytidylyltransferase | CTP + 1,2-dianteisoheptadecanoyl-sn-glycerol 3-phosphate → PPi + H+ + CDP-1,2-dianteisoheptadecanoylglycerol | cytosol_0 | 2.7.7.41 | Lelliottia_amnigena_S3_bc3__testmultiplegenomes.RAST.CDS.3339 | -
rxn05386_c0: 5-methyl-3-hydroxy-hexanoyl-ACP hydro-lyase | 5-methyl-3-hydroxy-hexanoyl-ACP ⇌ H2O + 5-methyl-trans-hex-2-enoyl-ACP | cytosol_0 | 4.2.1.0 | Lelliottia_amnigena_S3_bc3__testmultiplegenomes.RAST.CDS.3345 or Lelliottia_amnigena_S3_bc3__testmultiplegenomes.RAST.CDS.4079 | -
rxn05439_c0: 5-methyl-trans-hex-2-enoyl-ACP:NAD+ oxidoreductase (A-specific) | NADH + H+ + 5-methyl-trans-hex-2-enoyl-ACP → NAD + 5-methyl-hexanoyl-ACP | cytosol_0 | 1.3.1.0 | Lelliottia_amnigena_S3_bc3__testmultiplegenomes.RAST.CDS.249 | -
rxn08471_c0: FMNH2-dependent monooxygenase (sulfoacetate) | O2 + FMNH2 + Sulfoacetate → H2O + Glyoxalate + FMN + H+ + Sulfite | cytosol_0 | - | Lelliottia_amnigena_S3_bc3__testmultiplegenomes.RAST.CDS.4063 | -
rxn23589_c0: RXN-13329 | NH3 + Glyoxalate → H2O + Iminoglycine | cytosol_0 | - | unknown gene | -
rxn05390_c0: 7-methyl-3-hydroxy-octanoyl-ACP hydro-lyase | 7-methyl-3-hydroxy-octanoyl-ACP ⇌ H2O + 7-methyl-trans-oct-2-enoyl-ACP | cytosol_0 | 4.2.1.0 | Lelliottia_amnigena_S3_bc3__testmultiplegenomes.RAST.CDS.3345 or Lelliottia_amnigena_S3_bc3__testmultiplegenomes.RAST.CDS.4079 | -
rxn05440_c0: 7-methyl-trans-oct-2-enoyl-ACP:NAD+ oxidoreductase (A-specific) | NADH + H+ + 7-methyl-trans-oct-2-enoyl-ACP → NAD + 7-methyl-octanoyl-ACP | cytosol_0 | 1.3.1.0 | Lelliottia_amnigena_S3_bc3__testmultiplegenomes.RAST.CDS.249 | -
rxn09265_c0: Spermidine acetyltransferase (N8) | Acetyl-CoA + Spermidine → CoA + H+ + N8-Acetylspermidine | cytosol_0 | 2.3.1.57 | Lelliottia_amnigena_S3_bc3__testmultiplegenomes.RAST.CDS.4703 or Lelliottia_amnigena_S3_bc3__testmultiplegenomes.RAST.CDS.4704 | -
rxn08171_c0: arsenate reductase | 2 GSH + H+ + Arsenate ⇌ H2O + Oxidized glutathione + Arsenite | cytosol_0 | - | Lelliottia_amnigena_S3_bc3__testmultiplegenomes.RAST.CDS.4193 | -
rxn03264_c0: ATP L selenomethione S adenosyltransferase | H2O + ATP + Selenomethionine → Phosphate + PPi + H+ + Se-Adenosylselenomethionine | cytosol_0 | 2.5.1.6 | Lelliottia_amnigena_S3_bc3__testmultiplegenomes.RAST.CDS.1633 | -
rxn00264_c0: (S)-Malate:oxygen oxidoreductase | O2 + L-Malate → H2O2 + Oxaloacetate | cytosol_0 | 1.1.3.3 | Lelliottia_amnigena_S3_bc3__testmultiplegenomes.RAST.CDS.978 or Lelliottia_amnigena_S3_bc3__testmultiplegenomes.RAST.CDS.979 | -
rxn10060_c0: NAD kinase (dTTP) | NAD + TTP → NADP + H+ + dTDP | cytosol_0 | 2.7.1.23 | Lelliottia_amnigena_S3_bc3__testmultiplegenomes.RAST.CDS.1300 | -
rxn10307_c0: palmitoyl-lipoteichoic acid synthesis (n=24), linked, N-acetylglucosamine substituted | 24 UDP-N-acetylglucosamine + Palmitoyllipoteichoic acid (n=24), linked, unsubstituted ⇌ 24 UDP + Palmitoyllipoteichoic acid (n=24), linked, N-acetyl-D-glucosamine | cytosol_0 | 2.7.8.- | Lelliottia_amnigena_S3_bc3__testmultiplegenomes.RAST.CDS.2351 | -
rxn12638_c0: methionyl aminopeptidase | H2O + gly-pro-L → Glycine + L-Proline | cytosol_0 | - | (Lelliottia_amnigena_S3_bc3__testmultiplegenomes.RAST.CDS.4113 or Lelliottia_amnigena_S3_bc3__testmultiplegenomes.RAST.CDS.3330) or Lelliottia_amnigena_S3_bc3__testmultiplegenomes.RAST.CDS.3937 or Lelliottia_amnigena_S3_bc3__testmultiplegenomes.RAST.CDS.4059 or (Lelliottia_amnigena_S3_bc3__testmultiplegenomes.RAST.CDS.1952 or Lelliottia_amnigena_S3_bc3__testmultiplegenomes.RAST.CDS.1177) or Lelliottia_amnigena_S3_bc3__testmultiplegenomes.RAST.CDS.3937 or Lelliottia_amnigena_S3_bc3__testmultiplegenomes.RAST.CDS.1218 | -
rxn13741_c0: proline oxidase | L-Proline + Ubiquinone-8 → H+ + 1-Pyrroline-5-carboxylate + Ubiquinol-8 | cytosol_0 | 1.5.1.2 | Lelliottia_amnigena_S3_bc3__testmultiplegenomes.RAST.CDS.4150 | -
rxn05248_c0: FACOAL150(anteiso) | ATP + CoA + fa4 → PPi + AMP + fa4coa | cytosol_0 | 6.2.1.3 | Lelliottia_amnigena_S3_bc3__testmultiplegenomes.RAST.CDS.4524 or Lelliottia_amnigena_S3_bc3__testmultiplegenomes.RAST.CDS.465 or Lelliottia_amnigena_S3_bc3__testmultiplegenomes.RAST.CDS.466 | -
rxn08045_c0: UDP-N-acetyl-D-mannosaminuronic acid transferase | Undecaprenyl diphospho N-acetyl-glucosamine + UDP-N-acetyl-D-mannosaminouronate ⇌ UDP + Undecaprenyl-diphospho-N-acetylglucosamine-N-acetylmannosaminuronate | cytosol_0 | - | Lelliottia_amnigena_S3_bc3__testmultiplegenomes.RAST.CDS.2341 | -
rxn07981_c0: 3-hydroxyacyl-[acyl-carrier-protein] dehydratase (n-C4:0) | (R)-3-Hydroxyacyl-[acyl-carrier protein] ⇌ H2O + But-2-enoyl-[acyl-carrier protein] | cytosol_0 | 4.2.1.58 | Lelliottia_amnigena_S3_bc3__testmultiplegenomes.RAST.CDS.4079 | -
rxn10256_c0: isopentadecanoyl-Diacylglycerol kinase | ATP + 1,2-Diisopentadecanoyl-sn-glycerol ⇌ ADP + 1,2-diisopentadecanoyl-sn-glycerol 3-phosphate | cytosol_0 | 2.7.1.107 | Lelliottia_amnigena_S3_bc3__testmultiplegenomes.RAST.CDS.2815 | -
rxn10223_c0: isopentadecanoyl-phosphatidate cytidylyltransferase | CTP + 1,2-diisopentadecanoyl-sn-glycerol 3-phosphate → PPi + H+ + CDP-1,2-diisopentadecanoylglycerol | cytosol_0 | 2.7.7.41 | Lelliottia_amnigena_S3_bc3__testmultiplegenomes.RAST.CDS.3339 | -
rxn10314_c0: anteisopentadecanoyl-lipoteichoic acid synthesis (n=24), linked, N-acetylglucosamine substituted | 24 UDP-N-acetylglucosamine + Anteisopentadecanoyllipoteichoic acid (n=24), linked, unsubstituted ⇌ 24 UDP + Anteisopentadecanoyllipoteichoic acid (n=24), linked, N-acetyl-D-glucosamine | cytosol_0 | 2.7.8.- | Lelliottia_amnigena_S3_bc3__testmultiplegenomes.RAST.CDS.2351 | -
rxn08297_c0: diacylglycerol kinase (n-C16:0) | ATP + 1,2-Diacyl-sn-glycerol dihexadecanoyl → ADP + 1,2-dihexadecanoyl-sn-glycerol 3-phosphate | cytosol_0 | 2.7.1.107 | Lelliottia_amnigena_S3_bc3__testmultiplegenomes.RAST.CDS.2815 | -
rxn08309_c0: CDP-diacylglycerol synthetase (n-C16:0) | CTP + 1,2-dihexadecanoyl-sn-glycerol 3-phosphate → PPi + H+ + CDP-1,2-dihexadecanoylglycerol | cytosol_0 | 2.7.7.41 | Lelliottia_amnigena_S3_bc3__testmultiplegenomes.RAST.CDS.3339 | -
rxn08202_c0: CDP-Diacylglycerol pyrophostatase (n-C16:0) | H2O + CDP-1,2-dihexadecanoylglycerol → CMP + H+ + 1,2-dihexadecanoyl-sn-glycerol 3-phosphate | cytosol_0 | 3.6.1.26 | Lelliottia_amnigena_S3_bc3__testmultiplegenomes.RAST.CDS.2410 | -
rxn05450_c0: 14-methyl-trans-pentadec-2-enoyl-ACP:NAD+ oxidoreductase (A-specific) | NADH + H+ + 14-methyl-trans-pentadec-2-enoyl-ACP → NAD + 14-methyl-pentadecanoyl-ACP | cytosol_0 | 1.3.1.0 | Lelliottia_amnigena_S3_bc3__testmultiplegenomes.RAST.CDS.249 | -
rxn03406_c0: Undecaprenyl-diphospho-N-acetylmuramoyl-(N-acetylglucosamine)- | ATP + NH3 + Undecaprenyl-diphospho-N-acetylmuramoyl-(N-acetylglucosamine)-L-alanyl-D-glutamyl-L-lysyl-D-alanyl-D-alanine → ADP + Phosphate + H+ + Undecaprenyl-diphospho-N-acetylmuramoyl-(N-acetylglucosamine)-L-alanyl-D-glutaminyl-L-lysyl-D-alanyl-D-alanine | cytosol_0 | 6.3.1.2 | Lelliottia_amnigena_S3_bc3__testmultiplegenomes.RAST.CDS.2473 | -
rxn05448_c0: 10-methyl-trans-undec-2-enoyl-ACP:NAD+ oxidoreductase (A-specific) | NADH + H+ + 10-methyl-trans-undec-2-enoyl-ACP → NAD + 10-methyl-undecanoyl-ACP | cytosol_0 | 1.3.1.0 | Lelliottia_amnigena_S3_bc3__testmultiplegenomes.RAST.CDS.249 | -
rxn05446_c0: 6-methyl-trans-hept-2-enoyl-ACP:NAD+ oxidoreductase (A-specific) | NADH + H+ + 6-methyl-trans-hept-2-enoyl-ACP → NAD + 6-methyl-heptanoyl-ACP | cytosol_0 | 1.3.1.0 | Lelliottia_amnigena_S3_bc3__testmultiplegenomes.RAST.CDS.249 | -
rxn05398_c0: 11-methyl-3-hydroxy-dodecanoyl-ACP hydro-lyase | 11-methyl-3-hydroxy-dodecanoyl-ACP ⇌ H2O + 11-methyl-trans-dodec-2-enoyl-ACP | cytosol_0 | 4.2.1.0 | Lelliottia_amnigena_S3_bc3__testmultiplegenomes.RAST.CDS.4079 or Lelliottia_amnigena_S3_bc3__testmultiplegenomes.RAST.CDS.3345 | -
rxn05442_c0: 11-methyl-trans-dodec-2-enoyl-ACP:NAD+ oxidoreductase (A-specific) | NADH + H+ + 11-methyl-trans-dodec-2-enoyl-ACP → NAD + 11-methyl-dodecanoyl-ACP | cytosol_0 | 1.3.1.0 | Lelliottia_amnigena_S3_bc3__testmultiplegenomes.RAST.CDS.249 | -
rxn05365_c0: 6-methyl-3-hydroxy-octanoyl-ACP hydro-lyase | 6-methyl-3-hydroxy-octanoyl-ACP ⇌ H2O + 6-methyl-trans-oct-2-enoyl-ACP | cytosol_0 | 4.2.1.0 | Lelliottia_amnigena_S3_bc3__testmultiplegenomes.RAST.CDS.4079 | -
rxn05434_c0: 6-methyl-trans-oct-2-enoyl-ACP:NAD+ oxidoreductase (A-specific) | NADH + H+ + 6-methyl-trans-oct-2-enoyl-ACP → NAD + 6-methyl-octanoyl-ACP | cytosol_0 | 1.3.1.0 | Lelliottia_amnigena_S3_bc3__testmultiplegenomes.RAST.CDS.249 | -
rxn13784_c0: RNA transcription | → RNA transcription | cytosol_0 | - | Lelliottia_amnigena_S3_bc3__testmultiplegenomes.RAST.CDS.1907 and (Lelliottia_amnigena_S3_bc3__testmultiplegenomes.RAST.CDS.2761 or Lelliottia_amnigena_S3_bc3__testmultiplegenomes.RAST.CDS.2762 or Lelliottia_amnigena_S3_bc3__testmultiplegenomes.RAST.CDS.2763 or Lelliottia_amnigena_S3_bc3__testmultiplegenomes.RAST.CDS.2764) and Lelliottia_amnigena_S3_bc3__testmultiplegenomes.RAST.CDS.1078 and (Lelliottia_amnigena_S3_bc3__testmultiplegenomes.RAST.CDS.1803 or Lelliottia_amnigena_S3_bc3__testmultiplegenomes.RAST.CDS.1804) and Lelliottia_amnigena_S3_bc3__testmultiplegenomes.RAST.CDS.2535 and Lelliottia_amnigena_S3_bc3__testmultiplegenomes.RAST.CDS.2044 and Lelliottia_amnigena_S3_bc3__testmultiplegenomes.RAST.CDS.1254 and (Lelliottia_amnigena_S3_bc3__testmultiplegenomes.RAST.CDS.2761 or Lelliottia_amnigena_S3_bc3__testmultiplegenomes.RAST.CDS.2763 or Lelliottia_amnigena_S3_bc3__testmultiplegenomes.RAST.CDS.2762 or Lelliottia_amnigena_S3_bc3__testmultiplegenomes.RAST.CDS.2764) | -
rxn07976_c0: 3-hydroxyacyl-[acyl-carrier-protein] dehydratase (n-C12:1) | (R)-3-hydroxy-cis-dodec-5-enoyl-[acyl-carrier protein] ⇌ H2O + trans-3-cis-5-dodecenoyl-[acyl-carrier protein] | cytosol_0 | 4.2.1.61 | Lelliottia_amnigena_S3_bc3__testmultiplegenomes.RAST.CDS.4079 or Lelliottia_amnigena_S3_bc3__testmultiplegenomes.RAST.CDS.3345 | -
rxn08893_c0: murein D,D-carboxypeptidase (murein5p4p) (periplasm) | H2O + two linked disacharide pentapeptide and tetrapeptide murein units (uncrosslinked, middle of chain) ⇌ D-Alanine + two linked disacharide tetrapeptide murein units (uncrosslinked, middle of chain) | cytosol_0 | 3.4.16.4 | Lelliottia_amnigena_S3_bc3__testmultiplegenomes.RAST.CDS.1917 or Lelliottia_amnigena_S3_bc3__testmultiplegenomes.RAST.CDS.784 or Lelliottia_amnigena_S3_bc3__testmultiplegenomes.RAST.CDS.3946 or Lelliottia_amnigena_S3_bc3__testmultiplegenomes.RAST.CDS.3760 | -
rxn09359_c0: UDP-N-acetylmuramoyl-L-alanyl-D-gamma-glutamyl-meso-2,6-diaminopimelate-D-alanine L,D-carboxypeptidase | H2O + UDP-N-acetylmuramoyl-L-alanyl-D-gamma-glutamyl-meso-2,6-diaminopimelate-D-alanine ⇌ D-Alanine + UDP-N-acetylmuramoyl-L-alanyl-D-gamma-glutamyl-meso-2-6-diaminopimelate | cytosol_0 | - | Lelliottia_amnigena_S3_bc3__testmultiplegenomes.RAST.CDS.447 | -
rxn08890_c0: murein D,D-carboxypeptidase (murein5px4p) (periplasm) | H2O + two disacharide linked murein units, pentapeptide crosslinked tetrapeptide (A2pm->D-ala) (middle of chain) ⇌ D-Alanine + two disacharide linked murein units, tetrapeptide corsslinked tetrapeptide (A2pm->D-ala) (middle of chain) | cytosol_0 | 3.4.16.4 | Lelliottia_amnigena_S3_bc3__testmultiplegenomes.RAST.CDS.3760 or Lelliottia_amnigena_S3_bc3__testmultiplegenomes.RAST.CDS.3946 or Lelliottia_amnigena_S3_bc3__testmultiplegenomes.RAST.CDS.784 or Lelliottia_amnigena_S3_bc3__testmultiplegenomes.RAST.CDS.1917 | -
rxn07980_c0: 3-hydroxyacyl-[acyl-carrier-protein] dehydratase (n-C18:1) | (R)-3-hydroxy-cis-vacc-11-enoyl-[acyl-carrier protein] ⇌ H2O + trans-3-cis-11-vacceoyl-[acyl-carrier protein] | cytosol_0 | 4.2.1.61 | Lelliottia_amnigena_S3_bc3__testmultiplegenomes.RAST.CDS.4079 | -
rxn08599_c0: GDP-mannose mannosyl hydrolase | H2O + GDP-mannose ⇌ GDP + D-Mannose | cytosol_0 | - | Lelliottia_amnigena_S3_bc3__testmultiplegenomes.RAST.CDS.826 | -
rxn05381_c0: 14-methyl-3-hydroxy-hexa-decanoyl-ACP hydro-lyase | 14-methyl-3-hydroxy-hexa-decanoyl-ACP ⇌ H2O + 14-methyl-trans-hexa-dec-2-enoyl-ACP | cytosol_0 | 4.2.1.0 | Lelliottia_amnigena_S3_bc3__testmultiplegenomes.RAST.CDS.3345 or Lelliottia_amnigena_S3_bc3__testmultiplegenomes.RAST.CDS.4079 | -
rxn05438_c0: 14-methyl-trans-hexa-dec-2-enoyl-ACP:NAD+ oxidoreductase (A-specific) | NADH + H+ + 14-methyl-trans-hexa-dec-2-enoyl-ACP → NAD + 14-methyl-hexa-decanoyl-ACP | cytosol_0 | 1.3.1.0 | Lelliottia_amnigena_S3_bc3__testmultiplegenomes.RAST.CDS.249 | -
rxn01133_c0: Acetyl-CoA:maltose O-acetyltransferase | Acetyl-CoA + Maltose → CoA + Acetyl-maltose | cytosol_0 | 2.3.1.79 | Lelliottia_amnigena_S3_bc3__testmultiplegenomes.RAST.CDS.3540 | -
rxn12643_c0: aminopeptidase | H2O + Ala-Leu → L-Alanine + L-Leucine | cytosol_0 | 3.4.13.18 | (Lelliottia_amnigena_S3_bc3__testmultiplegenomes.RAST.CDS.3330 or Lelliottia_amnigena_S3_bc3__testmultiplegenomes.RAST.CDS.4113) or Lelliottia_amnigena_S3_bc3__testmultiplegenomes.RAST.CDS.3937 or Lelliottia_amnigena_S3_bc3__testmultiplegenomes.RAST.CDS.4059 or (Lelliottia_amnigena_S3_bc3__testmultiplegenomes.RAST.CDS.1952 or Lelliottia_amnigena_S3_bc3__testmultiplegenomes.RAST.CDS.1177) or Lelliottia_amnigena_S3_bc3__testmultiplegenomes.RAST.CDS.3937 or Lelliottia_amnigena_S3_bc3__testmultiplegenomes.RAST.CDS.1218 | -
rxn05406_c0: 15-methyl-3-hydroxy-hexa-decanoyl-ACP hydro-lyase | 15-methyl-3-hydroxy-hexa-decanoyl-ACP ⇌ H2O + 15-methyl-trans-hexa-dec-2-enoyl-ACP | cytosol_0 | 4.2.1.0 | Lelliottia_amnigena_S3_bc3__testmultiplegenomes.RAST.CDS.4079 or Lelliottia_amnigena_S3_bc3__testmultiplegenomes.RAST.CDS.3345 | -
rxn05444_c0: 15-methyl-trans-hexa-dec-2-enoyl-ACP:NAD+ oxidoreductase (A-specific) | NADH + H+ + 15-methyl-trans-hexa-dec-2-enoyl-ACP → NAD + 15-methyl-hexa-decanoyl-ACP | cytosol_0 | 1.3.1.0 | Lelliottia_amnigena_S3_bc3__testmultiplegenomes.RAST.CDS.249 | -
rxn07846_c0: GTP GTP guanylyltransferase | 2 GTP → 2 PPi + 2 H+ + cdiGMP | cytosol_0 | 2.7.7.65 | Lelliottia_amnigena_S3_bc3__testmultiplegenomes.RAST.CDS.4292 | -
rxn14146_c0: cyclic bis(3->5')diguanylate 3-guanylylhydrolase | H2O + cdiGMP ⇌ H+ + 5'-Phosphoguanylyl(3'->5')guanosine | cytosol_0 | 3.1.4.52 | Lelliottia_amnigena_S3_bc3__testmultiplegenomes.RAST.CDS.2254 or Lelliottia_amnigena_S3_bc3__testmultiplegenomes.RAST.CDS.475 or Lelliottia_amnigena_S3_bc3__testmultiplegenomes.RAST.CDS.2263 or Lelliottia_amnigena_S3_bc3__testmultiplegenomes.RAST.CDS.1113 or (Lelliottia_amnigena_S3_bc3__testmultiplegenomes.RAST.CDS.253 or Lelliottia_amnigena_S3_bc3__testmultiplegenomes.RAST.CDS.252) or Lelliottia_amnigena_S3_bc3__testmultiplegenomes.RAST.CDS.2834 | -
rxn05251_c0: FACOAL170(anteiso) | ATP + CoA + fa12 → PPi + AMP + fa12coa | cytosol_0 | 6.2.1.3 | Lelliottia_amnigena_S3_bc3__testmultiplegenomes.RAST.CDS.466 or Lelliottia_amnigena_S3_bc3__testmultiplegenomes.RAST.CDS.4524 or Lelliottia_amnigena_S3_bc3__testmultiplegenomes.RAST.CDS.465 | -
rxn13782_c0: Protein biosynthesis | → Protein biosynthesis | cytosol_0 | - | (Lelliottia_amnigena_S3_bc3__testmultiplegenomes.RAST.CDS.2954 and Lelliottia_amnigena_S3_bc3__testmultiplegenomes.RAST.CDS.2063 and Lelliottia_amnigena_S3_bc3__testmultiplegenomes.RAST.CDS.2043 and Lelliottia_amnigena_S3_bc3__testmultiplegenomes.RAST.CDS.1974 and Lelliottia_amnigena_S3_bc3__testmultiplegenomes.RAST.CDS.2062 and Lelliottia_amnigena_S3_bc3__testmultiplegenomes.RAST.CDS.3188 and Lelliottia_amnigena_S3_bc3__testmultiplegenomes.RAST.CDS.2056 and Lelliottia_amnigena_S3_bc3__testmultiplegenomes.RAST.CDS.1903 and Lelliottia_amnigena_S3_bc3__testmultiplegenomes.RAST.CDS.2057 and Lelliottia_amnigena_S3_bc3__testmultiplegenomes.RAST.CDS.2071 and Lelliottia_amnigena_S3_bc3__testmultiplegenomes.RAST.CDS.2065 and Lelliottia_amnigena_S3_bc3__testmultiplegenomes.RAST.CDS.4371 and Lelliottia_amnigena_S3_bc3__testmultiplegenomes.RAST.CDS.4374 and Lelliottia_amnigena_S3_bc3__testmultiplegenomes.RAST.CDS.2536 and Lelliottia_amnigena_S3_bc3__testmultiplegenomes.RAST.CDS.4372 and Lelliottia_amnigena_S3_bc3__testmultiplegenomes.RAST.CDS.2070 and Lelliottia_amnigena_S3_bc3__testmultiplegenomes.RAST.CDS.2653 and Lelliottia_amnigena_S3_bc3__testmultiplegenomes.RAST.CDS.2654 and Lelliottia_amnigena_S3_bc3__testmultiplegenomes.RAST.CDS.2036 and Lelliottia_amnigena_S3_bc3__testmultiplegenomes.RAST.CDS.534 and Lelliottia_amnigena_S3_bc3__testmultiplegenomes.RAST.CDS.1116 and (Lelliottia_amnigena_S3_bc3__testmultiplegenomes.RAST.CDS.2048 or Lelliottia_amnigena_S3_bc3__testmultiplegenomes.RAST.CDS.3535) and Lelliottia_amnigena_S3_bc3__testmultiplegenomes.RAST.CDS.1295 and (Lelliottia_amnigena_S3_bc3__testmultiplegenomes.RAST.CDS.3534 or Lelliottia_amnigena_S3_bc3__testmultiplegenomes.RAST.CDS.2392) and Lelliottia_amnigena_S3_bc3__testmultiplegenomes.RAST.CDS.2077 and Lelliottia_amnigena_S3_bc3__testmultiplegenomes.RAST.CDS.904 and Lelliottia_amnigena_S3_bc3__testmultiplegenomes.RAST.CDS.4224 and (Lelliottia_amnigena_S3_bc3__testmultiplegenomes.RAST.CDS.4019 or Lelliottia_amnigena_S3_bc3__testmultiplegenomes.RAST.CDS.4018) and (Lelliottia_amnigena_S3_bc3__testmultiplegenomes.RAST.CDS.3190 or Lelliottia_amnigena_S3_bc3__testmultiplegenomes.RAST.CDS.3191) and Lelliottia_amnigena_S3_bc3__testmultiplegenomes.RAST.CDS.2054 and Lelliottia_amnigena_S3_bc3__testmultiplegenomes.RAST.CDS.2956 and Lelliottia_amnigena_S3_bc3__testmultiplegenomes.RAST.CDS.2059 and Lelliottia_amnigena_S3_bc3__testmultiplegenomes.RAST.CDS.2045 and Lelliottia_amnigena_S3_bc3__testmultiplegenomes.RAST.CDS.2060 and Lelliottia_amnigena_S3_bc3__testmultiplegenomes.RAST.CDS.3770 and Lelliottia_amnigena_S3_bc3__testmultiplegenomes.RAST.CDS.2758 and Lelliottia_amnigena_S3_bc3__testmultiplegenomes.RAST.CDS.2050 and Lelliottia_amnigena_S3_bc3__testmultiplegenomes.RAST.CDS.2055 and Lelliottia_amnigena_S3_bc3__testmultiplegenomes.RAST.CDS.3585 and Lelliottia_amnigena_S3_bc3__testmultiplegenomes.RAST.CDS.1973 and Lelliottia_amnigena_S3_bc3__testmultiplegenomes.RAST.CDS.1801 and Lelliottia_amnigena_S3_bc3__testmultiplegenomes.RAST.CDS.2052 and Lelliottia_amnigena_S3_bc3__testmultiplegenomes.RAST.CDS.1924 and (Lelliottia_amnigena_S3_bc3__testmultiplegenomes.RAST.CDS.542 or Lelliottia_amnigena_S3_bc3__testmultiplegenomes.RAST.CDS.543) and Lelliottia_amnigena_S3_bc3__testmultiplegenomes.RAST.CDS.2759 and Lelliottia_amnigena_S3_bc3__testmultiplegenomes.RAST.CDS.2068 and Lelliottia_amnigena_S3_bc3__testmultiplegenomes.RAST.CDS.2053 and (Lelliottia_amnigena_S3_bc3__testmultiplegenomes.RAST.CDS.2119 or Lelliottia_amnigena_S3_bc3__testmultiplegenomes.RAST.CDS.3086) and Lelliottia_amnigena_S3_bc3__testmultiplegenomes.RAST.CDS.4056 and Lelliottia_amnigena_S3_bc3__testmultiplegenomes.RAST.CDS.4373 and Lelliottia_amnigena_S3_bc3__testmultiplegenomes.RAST.CDS.4487 and Lelliottia_amnigena_S3_bc3__testmultiplegenomes.RAST.CDS.2069 and Lelliottia_amnigena_S3_bc3__testmultiplegenomes.RAST.CDS.2957 and Lelliottia_amnigena_S3_bc3__testmultiplegenomes.RAST.CDS.1923 and (Lelliottia_amnigena_S3_bc3__testmultiplegenomes.RAST.CDS.2066 or Lelliottia_amnigena_S3_bc3__testmultiplegenomes.RAST.CDS.2067) and Lelliottia_amnigena_S3_bc3__testmultiplegenomes.RAST.CDS.3331 and Lelliottia_amnigena_S3_bc3__testmultiplegenomes.RAST.CDS.2064 and (Lelliottia_amnigena_S3_bc3__testmultiplegenomes.RAST.CDS.4369 or Lelliottia_amnigena_S3_bc3__testmultiplegenomes.RAST.CDS.4368) and Lelliottia_amnigena_S3_bc3__testmultiplegenomes.RAST.CDS.2051 and Lelliottia_amnigena_S3_bc3__testmultiplegenomes.RAST.CDS.1204 and Lelliottia_amnigena_S3_bc3__testmultiplegenomes.RAST.CDS.1292 and Lelliottia_amnigena_S3_bc3__testmultiplegenomes.RAST.CDS.2058 and Lelliottia_amnigena_S3_bc3__testmultiplegenomes.RAST.CDS.1434 and Lelliottia_amnigena_S3_bc3__testmultiplegenomes.RAST.CDS.1594 and Lelliottia_amnigena_S3_bc3__testmultiplegenomes.RAST.CDS.2078 and Lelliottia_amnigena_S3_bc3__testmultiplegenomes.RAST.CDS.2046 and Lelliottia_amnigena_S3_bc3__testmultiplegenomes.RAST.CDS.1954 and Lelliottia_amnigena_S3_bc3__testmultiplegenomes.RAST.CDS.2047 and Lelliottia_amnigena_S3_bc3__testmultiplegenomes.RAST.CDS.2719 and Lelliottia_amnigena_S3_bc3__testmultiplegenomes.RAST.CDS.2720 and Lelliottia_amnigena_S3_bc3__testmultiplegenomes.RAST.CDS.2061) or Lelliottia_amnigena_S3_bc3__testmultiplegenomes.RAST.CDS.3356 or Lelliottia_amnigena_S3_bc3__testmultiplegenomes.RAST.CDS.972 or Lelliottia_amnigena_S3_bc3__testmultiplegenomes.RAST.CDS.2757 or Lelliottia_amnigena_S3_bc3__testmultiplegenomes.RAST.CDS.2760 | -